Organism: Vanilla planifolia
Source: MapMan bin assignment (PLAZA 5.0)

Genes assigned to this bin (1):
- HPP92_023785

MapMan bin: RNA biosynthesis > transcriptional regulation > transcription factor (ARID)
Identifier: 15.5.25
Parent bin: RNA biosynthesis > transcriptional regulation
